Carnitine biosynthesis in Sylvietta virens

Class: Amine and polyamine biosynthesis. Proteins placed by automatic annotation (unreviewed entries).

Member: trimethyllysine dioxygenase (EC 1.14.11.8). Genes: Tmlhe (SYLVIR_R02587, A0A7L0LIL6)
  N(6),N(6),N(6)-trimethyl-L-lysine + 2-oxoglutarate + O2 = (3S)-3-hydroxy-N(6),N(6),N(6)-trimethyl-L-lysine + succinate + CO2 [RHEA:14181]
